Phospholipid metabolism in Pontibacter chinhatensis

Class: Lipid metabolism. Proteins placed by automatic annotation (unreviewed entries).

Member: acyl phosphate:glycerol-3-phosphate acyltransferase (EC 2.3.1.275). Genes: plsY (SAMN05421739_11230, A0A1I2ZAB1)
  an acyl phosphate + sn-glycerol 3-phosphate = a 1-acyl-sn-glycero-3-phosphate + phosphate [RHEA:34075]
Member: phosphate acyltransferase (EC 2.3.1.274). Genes: plsX (SAMN05421739_11323, A0A1I2ZFB8)
  a fatty acyl-[ACP] + phosphate = an acyl phosphate + holo-[ACP] [RHEA:42292]
